# Ribosome - Pseudovibrio sp. FO-BEG1
KEGG pathway psf03010
Organism: Pseudovibrio sp. FO-BEG1 (Prokaryotes > Bacteria > Alphaproteobacteria > Pseudovibrio)
Projected from a reference pathway through KEGG orthologs, so not all of it need apply to this organism.
Class: Genetic Information Processing > Translation

Genes
- PSE_r03: 16S ribosomal RNA [K01977]
- PSE_r05: 16S ribosomal RNA [K01977]
- PSE_r09: 16S ribosomal RNA [K01977]
- PSE_r11: 16S ribosomal RNA [K01977]
- PSE_r14: 16S ribosomal RNA [K01977]
- PSE_r17: 16S ribosomal RNA [K01977]
- PSE_r02: 23S ribosomal RNA [K01980]
- PSE_r06: 23S ribosomal RNA [K01980]
- PSE_r08: 23S ribosomal RNA [K01980]
- PSE_r12: 23S ribosomal RNA [K01980]
- PSE_r15: 23S ribosomal RNA [K01980]
- PSE_r18: 23S ribosomal RNA [K01980]
- PSE_r01: 5S ribosomal RNA [K01985]
- PSE_r04: 5S ribosomal RNA [K01985]
- PSE_r07: 5S ribosomal RNA [K01985]
- PSE_r10: 5S ribosomal RNA [K01985]
- PSE_r13: 5S ribosomal RNA [K01985]
- PSE_r16: 5S ribosomal RNA [K01985]
- PSE_0674: Ribosomal S1 synthesis/modification protein [K02945]
- rpsB (PSE_3411): 30S ribosomal protein S2 [K02967]
- rpsC (PSE_3873): 30S ribosomal protein S3 [K02982]
- rpsD (PSE_4057): 30S ribosomal protein S4 [K02986]
- rpsE (PSE_3862): 30S ribosomal protein S5 [K02988]
- PSE_2717: Ribosomal protein S6 [K02990]
- rpsG (PSE_3883): 30S ribosomal protein S7 [K02992]
- rpsH (PSE_3865): 30S ribosomal protein S8 [K02994]
- rpsI (PSE_3541): 30S ribosomal protein S9 [K02996]
- PSE_3880: Ribosomal protein S10, bacterial [K02946]
- PSE_3856: Ribosomal protein S11, bacterial-type [K02948]
- PSE_3884: Ribosomal protein S12, bacterial-type [K02950]
- PSE_3857: Ribosomal protein S13, bacterial-type [K02952]
- PSE_3866: Ribosomal protein S14 [K02954]
- PSE_0512: Ribosomal protein S15, bacterial-type [K02956]
- PSE_0286: Ribosomal protein S16 [K02959]
- PSE_3870: Ribosomal protein S17, bacterial-type [K02961]
- PSE_2716: Ribosomal protein S18 [K02963]
- PSE_3875: Ribosomal protein S19, bacterial-type [K02965]
- rpsT (PSE_0407): 30S ribosomal protein S20 [K02968]
- PSE_4740: Ribosomal protein S21 [K02970]
- rplA (PSE_3891): 50S ribosomal protein L1 [K02863]
- rplB (PSE_3876): 50S ribosomal protein L2 [K02886]
- rplC (PSE_3879): 50S ribosomal protein L3 [K02906]
- rplD (PSE_3878): 50S ribosomal protein L4 [K02926]
- rplE (PSE_3867): 50S ribosomal protein L5 [K02931]
- rplF (PSE_3864): 50S ribosomal protein L6 [K02933]
- PSE_2714: Ribosomal protein L9 [K02939]
- rplJ (PSE_3890): 50S ribosomal protein L10 [K02864]
- PSE_3892: Ribosomal protein L11, bacterial-type [K02867]
- PSE_3889: Ribosomal protein L7/L12 [K02935]
- PSE_3542: Ribosomal protein L13, bacterial-type [K02871]
- PSE_3869: Ribosomal protein L14, bacterial-type [K02874]
- PSE_3860: Ribosomal protein L15, bacterial-type [K02876]
- PSE_3872: Ribosomal protein L16 [K02878]
- PSE_3854: Ribosomal protein L17 [K02879]
- PSE_3863: Ribosomal protein L18, bacterial [K02881]
- PSE_0283: Ribosomal protein L19 [K02884]
- PSE_1008: Ribosomal protein L20, bacterial-type [K02887]
- PSE_0735: Ribosomal protein L21 [K02888]
- rplV (PSE_3874): 50S ribosomal protein L22 [K02890]
- rplW (PSE_3877): 50S ribosomal protein L23 [K02892]
- PSE_3868: Ribosomal protein L24 [K02895]
- rplY (PSE_4438): 50S ribosomal protein L25 [K02897]
- PSE_0734: Ribosomal protein L27 [K02899]
- PSE_0077: Ribosomal protein L28 [K02902]
- PSE_3871: Ribosomal protein L29 [K02904]
- PSE_3861: Ribosomal protein L30, bacterial-type [K02907]
- PSE_4726: Ribosomal protein L31 [K02909]
- PSE_0177: Ribosomal protein L32p [K02911]
- PSE_3789: Ribosomal protein L33 [K02913]
- PSE_1102: Ribosomal protein L34 [K02914]
- PSE_1007: Ribosomal protein L35 [K02916]
- PSE_4772: LSU ribosomal protein L36P [K02919]
